One subsystem of AGORA2 Prevotella maculosa OT 289, a genome-scale metabolic model of Prevotella maculosa OT 289, version 2.01: 9 reactions and 11 genes.
Reactions are grouped by the subsystem they have in other AGORA2 strains.

1. Alanine dehydrogenase (EC 1.4.1.1)
   L-alanine + H2O + NAD+ ⇌ H+ + NADH + Ammonium + Pyruvate  (cytoplasm)
   Genes: HMPREF9944_RS07195

2. Alanine Racemase, EC 5.1.1.1
   L-alanine ⇌ D-alanine  (cytoplasm)
   Genes: HMPREF9944_RS06750

3. D-alanine--D-alanine ligase (EC 6.3.2.4)
   2 D-alanine + ATP → ADP + D-Alanyl-D-alanine + H+ + phosphate  (cytoplasm)

4. Argininosuccinate Lyase, EC 4.3.2.1
   N(omega)-(L-Arginino)succinate ⇌ L-arginine + Fumarate  (cytoplasm)
   Genes: HMPREF9944_RS03080

5. Argininosuccinate Synthase, EC 6.3.4.5
   L-aspartate + ATP + L-citrulline → AMP + N(omega)-(L-Arginino)succinate + H+ + Diphosphate  (cytoplasm)
   Genes: HMPREF9944_RS04065

6. asparagine synthetase, EC 6.3.1.1
   L-aspartate + ATP + Ammonium → AMP + L-asparagine + H+ + Diphosphate  (cytoplasm)
   Genes: HMPREF9944_RS06980

7. L-Asparagine Amidohydrolase / Cyanoamino Acid Metabolism / Nitrogen Metabolism Ec:3.5.1.1 Ec:3.5.1.38
   L-asparagine + H2O → L-aspartate + Ammonium  (cytoplasm)
   Genes: HMPREF9944_RS03675

8. L-aspartase, EC 4.3.1.1
   L-aspartate → Fumarate + Ammonium  (cytoplasm)
   Genes: HMPREF9944_RS11125 or HMPREF9944_RS03685

9. Aspartate Transaminase, EC 2.6.1.1
   2-Oxoglutarate + L-aspartate ⇌ L-glutamate + Oxaloacetate  (cytoplasm)
   Genes: HMPREF9944_RS01015 or HMPREF9944_RS05025 or HMPREF9944_RS11015

Genes: HMPREF9944_RS07195, HMPREF9944_RS06750, HMPREF9944_RS03080, HMPREF9944_RS04065, HMPREF9944_RS06980, HMPREF9944_RS11125, HMPREF9944_RS03685, HMPREF9944_RS01015, HMPREF9944_RS05025, HMPREF9944_RS11015, HMPREF9944_RS03675

Subsystem: Alanine and aspartate metabolism